# Acarbose and validamycin biosynthesis - Yokenella regensburgei
KEGG pathway yre00525
Organism: Yokenella regensburgei (Prokaryotes > Bacteria > Enterobacteria > Yokenella)
Projected from a reference pathway through KEGG orthologs, so not all of it need apply to this organism.
Class: Metabolism > Biosynthesis of other secondary metabolites

[Reactions]
D-Glucose 1-phosphate => dTDP-glucose. dTTP + D-Glucose 1-phosphate <=> Diphosphate + dTDP-glucose (R02328, EC 2.7.7.24). Catalysed by glucose-1-phosphate thymidylyltransferase: rfbA (HEC60_09825).
dTDP-glucose => dTDP-4-oxo-6-deoxy-D-glucose. dTDP-glucose <=> dTDP-4-oxo-6-deoxy-D-glucose + H2O (R06513, EC 4.2.1.46). Catalysed by dTDP-glucose 4,6-dehydratase: rfbB (HEC60_09870).
